EMBL GEMs Sphingopyxis baekryungensis DSM 16222: Methylglyoxal Metabolism
Organism: Sphingopyxis baekryungensis DSM 16222
5 reactions and 6 genes.
The model file names no subsystems; reactions are grouped by the subsystem or pathway that their identifiers have in BiGG, VMH, KEGG or MetaCyc, so a group may be only a fragment of its pathway.

1. Lacaldehyde reductase (R-propane-1,2-diol forming) (LCARR), EC 1.1.1.77
   H+ + D-Lactaldehyde + Nicotinamide adenine dinucleotide - reduced <=> (R)-Propane-1,2-diol + Nicotinamide adenine dinucleotide  (cytosol)

2. Methylglyoxal synthase (MGSA), EC 4.2.3.3
   Dihydroxyacetone phosphate => Methylglyoxal + Phosphate  (cytosol)
   Genes: none (spontaneous)

3. Aldose reductase (methylglyoxal) (ALR2), EC 1.1.1.-
   H+ + Methylglyoxal + Nicotinamide adenine dinucleotide phosphate - reduced => Acetol + Nicotinamide adenine dinucleotide phosphate  (cytosol)
   Genes: WP_022673545.1 or WP_022674180.1 or WP_022674245.1

4. Lactoylglutathione lyase (LGTHL), EC 4.4.1.5
   Reduced glutathione + Methylglyoxal => (R)-S-Lactoylglutathione  (cytosol)
   Genes: WP_028971336.1 or WP_028971400.1

5. Hydroxyacylglutathione hydrolase (GLYOX), EC 3.1.2.6
   H2O + (R)-S-Lactoylglutathione => Reduced glutathione + H+ + D-Lactate  (cytosol)
   Genes: WP_084489260.1